MapMan bin: Cytoskeleton organisation > microfilament network > myosin microfilament-based motor protein activities > class XI myosin
Species: Digitaria exilis
Database: MapMan bin assignment (PLAZA 5.0)
Identifier: 20.2.4.1
Parent bin: Cytoskeleton organisation > microfilament network > myosin microfilament-based motor protein activities

Genes assigned to this bin (9):
Dexi1B01G0030380, Dexi1A01G0031420, Dexi1B01G0027900, Dexi2B01G0010010, Dexi4A01G0009240, Dexi5B01G0018570, Dexi9A01G0024600, Dexi4B01G0009600, Dexi1A01G0027610
